Sterol biosynthesis in Oryza sativa Indica Group

Class: Steroid biosynthesis. Proteins placed by automatic annotation (unreviewed entries).

Member: 24-methylenesterol C-methyltransferase (EC 2.1.1.143). Genes: OsI_09914 (A2XC88)
  24-methylidenelophenol + S-adenosyl-L-methionine = (Z)-24-ethylidenelophenol + S-adenosyl-L-homocysteine + H(+) [RHEA:21044]
Other members. Genes: OsI_25325 (A2YJB1), OsI_13994 (B8ALT8), OsI_35865 (B8BK54)
